A KEGG organism pathway
Organism: Psychromicrobium lacuslunae (Prokaryotes > Bacteria > Actinomycetota > Psychromicrobium)
Genes are placed on KEGG's reference pathway by orthology. The organism may not use every step.

Reactions
* Benzyl alcohol => Benzaldehyde. Benzyl alcohol + NAD+ <=> Benzaldehyde + NADH + H+ (R01763, EC 1.1.1.90). Catalysed by aryl-alcohol dehydrogenase: UM93_14885.
* 3-Cresol => 2,3-Dihydroxytoluene. 3-Cresol + Oxygen + NADPH + H+ <=> 2,3-Dihydroxytoluene + NADP+ + H2O (R03566, EC 1.14.13.7). Catalysed by phenol 2-monooxygenase (NADPH): UM93_13095.

This pathway is Toluene degradation - Psychromicrobium lacuslunae.
KEGG pathway ari00623
Class: Metabolism > Xenobiotics biodegradation and metabolism
